Protein lipoylation via endogenous pathway in Erythrobacter mangrovi

Class: Protein modification. Proteins placed by automatic annotation (unreviewed entries).

Sub-pathway: protein N(6)-(lipoyl)lysine from octanoyl-[acyl-carrier-protein]
Step 1 of 2: lipoyl(octanoyl) transferase (EC 2.3.1.181). Genes: lipB (HQR01_12190, A0A7D4B8N8)
  octanoyl-[ACP] + L-lysyl-[protein] = N(6)-octanoyl-L-lysyl-[protein] + holo-[ACP] + H(+) [RHEA:17665]
Step 2 of 2: lipoyl synthase (EC 2.8.1.8). Genes: lipA (HQR01_09680, A0A7D4CMW4)
  [[Fe-S] cluster scaffold protein carrying a second [4Fe-4S](2+) cluster] + N(6)-octanoyl-L-lysyl-[protein] + 2 oxidized [2Fe-2S]-[ferredoxin] + 2 S-adenosyl-L-methionine + 4 H(+) = [[Fe-S] cluster scaffold protein] + N(6)-[(R)-dihydrolipoyl]-L-lysyl-[protein] + 4 Fe(3+) + 2 hydrogen sulfide + 2 5'-deoxyadenosine + 2 L-methionine + 2 reduced [2Fe-2S]-[ferredoxin] [RHEA:16585]
